# Methane metabolism - Coxiella burnetii RSA 331
KEGG pathway cbs00680
Organism: Coxiella burnetii RSA 331 (Prokaryotes > Bacteria > other Gammaproteobacteria > Coxiella)
The steps and any description are KEGG's general ones. This genome's genes are matched to them by orthology.
Class: Metabolism > Energy metabolism

Methane is metabolized principally by methanotrophs and methanogens in the global carbon cycle. Methanotrophs consume methane as the only source of carbon, while methanogens produce methane as a metabolic byproduct. Methylotrophs, which are microorganisms that can obtain energy for growth by oxidizing one-carbon compounds, such as methanol and methane, are situated between methanotrophs and methanogens. Methanogens can obtain energy for growth by converting a limited number of substrates to methane under anaerobic conditions. Three types of methanogenic pathways are known: CO2 to methane, methanol to methane, and acetate to methane. Methanogens use 2-mercaptoethanesulfonate (CoM; coenzyme M) as the terminal methyl carrier in methanogenesis and have four enzymes for CoM biosynthesis. Coenzyme B-Coenzyme M heterodisulfide reductase (Hdr), requiring for the final reaction steps of methanogenic pathway, is divided into two types: cytoplasmic HdrABC in most methanogens and membrane-bound HdrED in Methanosarcina species. In methanotrophs and methyltrophs methane is oxidized to form formaldehyde, which is at the diverging point for further oxidation to CO2 for energy source and assimilation for biosynthesis. There are three pathways that convert formaldehyde to C2 or C3 compounds: serine pathway, ribulose monophosphate pathway, and xylulose monophosphate pathway. The first two pathways are found in prokaryotes and the third is found in yeast. As a special case of methylotrophs, various amines can be used as carbon sources in trimethylamine metabolism.

## Serine biosynthesis, glycerate-3P => serine (module M00020, complete in this genome)
Step 1: 3-Phospho-D-glycerate => 3-Phosphonooxypyruvate. 3-Phospho-D-glycerate + NAD+ <=> 3-Phosphonooxypyruvate + NADH + H+ (R01513, EC 1.1.1.95). Catalysed by D-3-phosphoglycerate dehydrogenase / 2-oxoglutarate reductase: COXBURSA331_A1924.
Step 2: 3-Phosphonooxypyruvate => O-Phospho-L-serine. O-Phospho-L-serine + 2-Oxoglutarate <=> 3-Phosphonooxypyruvate + L-Glutamate (R04173, EC 2.6.1.52). Catalysed by phosphoserine aminotransferase: serC (COXBURSA331_A0639).
Step 3: O-Phospho-L-serine => L-Serine. O-Phospho-L-serine + H2O <=> L-Serine + Orthophosphate (R00582, EC 3.1.3.3). Catalysed by phosphoserine phosphatase: COXBURSA331_A1922.

## Formaldehyde assimilation, ribulose monophosphate pathway (module M00345, partly present)
Step 1: D-Ribulose 5-phosphate + Formaldehyde => D-arabino-Hex-3-ulose 6-phosphate. Reaction R05338. No gene is listed for this step.
Step 2: D-arabino-Hex-3-ulose 6-phosphate => D-Fructose 6-phosphate. Reaction R05339. No gene is listed for this step.
Step 3: D-Fructose 6-phosphate => D-Fructose 1,6-bisphosphate. ATP + D-Fructose 6-phosphate <=> ADP + D-Fructose 1,6-bisphosphate (R00756, EC 2.7.1.11). Catalysed by 6-phosphofructokinase 1: pfkA (COXBURSA331_A0448); ATP-dependent phosphofructokinase / diphosphate-dependent phosphofructokinase: COXBURSA331_A1422.
Step 4: D-Fructose 1,6-bisphosphate <=> D-Glyceraldehyde 3-phosphate. D-Fructose 1,6-bisphosphate <=> Glycerone phosphate + D-Glyceraldehyde 3-phosphate (R01068, EC 4.1.2.13). Catalysed by fructose 1,6-bisphosphate aldolase/phosphatase: COXBURSA331_A0625; fructose-bisphosphate aldolase, class II: fba (COXBURSA331_A1974).

## Further reactions
Glycine => L-Serine. 5,10-Methylenetetrahydrofolate + Glycine + H2O <=> Tetrahydrofolate + L-Serine (R00945, EC 2.1.2.1). Catalysed by glycine hydroxymethyltransferase: glyA (COXBURSA331_A1580).
2-Phospho-D-glycerate <=> Phosphoenolpyruvate. 2-Phospho-D-glycerate <=> Phosphoenolpyruvate + H2O (R00658, EC 4.2.1.11). Catalysed by enolase 1/2/3: eno (COXBURSA331_A1865).
Oxaloacetate => (S)-Malate. (S)-Malate + NAD+ <=> Oxaloacetate + NADH + H+ (R00342, EC 1.1.1.37). Catalysed by malate dehydrogenase: mdh (COXBURSA331_A1384).
(2R)-O-Phospho-3-sulfolactate => (2R)-3-Sulfolactate. (2R)-O-Phospho-3-sulfolactate + H2O <=> (2R)-3-Sulfolactate + Orthophosphate (R05789, EC 3.1.3.71). Catalysed by 2-phosphosulfolactate phosphatase: comB (COXBURSA331_A1552).
(2R)-3-Sulfolactate => 3-Sulfopyruvate. (2R)-3-Sulfolactate + NAD+ <=> 3-Sulfopyruvate + NADH + H+ (R07136, EC 1.1.1.37). Catalysed by malate dehydrogenase: mdh.
D-Fructose 1,6-bisphosphate => D-Fructose 6-phosphate. D-Fructose 1,6-bisphosphate + H2O <=> D-Fructose 6-phosphate + Orthophosphate (R00762, EC 3.1.3.11). Catalysed by fructose 1,6-bisphosphate aldolase/phosphatase: COXBURSA331_A0625.
L-Serine => 5,10-Methylenetetrahydromethanopterin. L-Serine + 5,6,7,8-Tetrahydromethanopterin <=> 5,10-Methylenetetrahydromethanopterin + Glycine + H2O (R09099, EC 2.1.2.1). Catalysed by glycine hydroxymethyltransferase: glyA.
2-Phospho-D-glycerate <=> 3-Phospho-D-glycerate (R01518, EC 5.4.2.12). Catalysed by 2,3-bisphosphoglycerate-independent phosphoglycerate mutase: gpmI (COXBURSA331_A1720).

## Modules complete in this genome
Serine biosynthesis, glycerate-3P => serine (M00020)
